DTTP biosynthesis in Armillaria solidipes

Class: Pyrimidine metabolism. Proteins placed by automatic annotation (unreviewed entries).

Member: thymidylate synthase (EC 2.1.1.45). Genes: ARMSODRAFT_950460 (A0A2H3BYY3)
  dUMP + (6R)-5,10-methylene-5,6,7,8-tetrahydrofolate = 7,8-dihydrofolate + dTMP [RHEA:12104]
